One subsystem of 1217696.3 (emmamglass/ProbioticsAndWomensHealth), a genome-scale metabolic model of Acinetobacter colistiniresistens: 13 reactions and 17 genes.
The model file names no subsystems; reactions are grouped by the subsystem or pathway that their identifiers have in BiGG, VMH, KEGG or MetaCyc, so a group may be only a fragment of its pathway.
The model names genes by KEGG entries, such as ppun:PP4_48060. These are probably homologs, not this organism's own genes.

1. mandelamide hydrolase, EC 3.5.1.86
   (R)-Mandelamide + H2O → (R)-Mandelate + NH3  (cytosol)
   Genes: ppun:PP4_48060

2. rxn07627, EC 1.14.13.-
   Thiobenzamide + NADPH + O2 + H+ ⇌ Thiobenzamide S-oxide + H2O + NADP  (cytosol)
   Genes: ads:FPL17_16595 or abc:ACICU_01821

3. rxn07628, EC 1.14.13.-
   Thiobenzamide S-oxide + NADPH + O2 + H+ ⇌ Thiobenzamide S,S-dioxide + H2O + NADP  (cytosol)
   Genes: ads:FPL17_16595 or abc:ACICU_01821

4. Nitrile aminohydrolase, EC 3.5.5.1
   Cyanobenzene + 2 H2O ⇌ NH3 + Benzoate  (cytosol)
   Genes: amc:MADE_1001325

5. Acylamide aminohydrolase, EC 3.5.1.4
   Benzamide + H2O → NH3 + Benzoate  (cytosol)
   Genes: lagg:B0E33_10030 or ads:FPL17_06420 or ads:FPL17_09155

6. vanillin:NAD oxidoreductase, EC 1.2.1.67
   Vanillin + H2O + NAD ⇌ NADH + 2 H+ + Vanillate  (cytosol)
   Genes: pstg:E8M01_18255 or phr:C6569_00880

7. vanillate:oxygen oxidoreductase (demethylating), EC 1.14.13.82
   Vanillate + NADH + O2 + H+ → Formaldehyde + Protocatechuate + H2O + NAD  (cytosol)
   Genes: rpu:CDC45_18730 or pvr:PverR02_09840 or ads:FPL17_09125 or nor:FA702_19930

8. rxn07541, EC 1.7.1.-
   o-Nitrobenzoate + 2 NADPH + 2 H+ ⇌ o-Hydroxylaminobenzoate + H2O + 2 NADP  (cytosol)
   Genes: ag:BAF56676

9. (S)-2-Hydroxy-2-Phenylacetate:Acceptor 2-Oxidoreductase, EC 1.1.99.31
   (S)-Mandelate + FMN ⇌ FMNH2 + Benzoylformate  (cytosol)
   Genes: bhm:D558_0941

10. nitrosobenzene:NADP+ oxidoreductase, EC 1.7.1.-
   Nitrobenzol + NADPH + H+ ⇌ Nitrosobenzene + H2O + NADP  (cytosol)
   Genes: ag:AAK26512

11. hydroxylaminobenzene:NADP+ oxidoreductase, EC 1.7.1.-
   NADPH + H+ + Nitrosobenzene ⇌ N-Hydroxyarylamine + NADP  (cytosol)
   Genes: ag:AAK26512

12. Anthranilate,Nadh:Oxygen Oxidoreductase (1,2-Hydroxylating, Deaminating, Decarboxylating), EC 1.14.12.1
   Anthranilate + NADH + O2 + 3 H+ → NAD + CO2 + NH3 + Catechol  (cytosol)
   Genes: pcq:PcP3B5_30230

13. Anthranilate,Nadph:Oxygen Oxidoreductase (1,2-Hydroxylating, Deaminating, Decarboxylating), EC 1.14.12.1
   NADPH + O2 + 3 H+ + Anthranilate → NADP + CO2 + NH3 + Catechol  (cytosol)
   Genes: pcq:PcP3B5_30230

Genes: rpu:CDC45_18730, pvr:PverR02_09840, ads:FPL17_09125, nor:FA702_19930, ppun:PP4_48060, ads:FPL17_16595, abc:ACICU_01821, amc:MADE_1001325, lagg:B0E33_10030, ads:FPL17_06420, ads:FPL17_09155, pstg:E8M01_18255, phr:C6569_00880, ag:BAF56676, bhm:D558_0941, ag:AAK26512, pcq:PcP3B5_30230

Subsystem: Aminobenzoate degradation